One subsystem of Aeromonas_bestiarum_S6_bc6_testmultiplegenomes (TheMEMOLab/SalmonMicrobialGenomeAtlas_SMGA), a genome-scale metabolic model of Aeromonas bestiarum: 10 reactions and 8 genes.

reaction | equation | compartment | EC | gene rule | PMID
dihydrodipicolinate synthase | L-Aspartate 4-semialdehyde + Pyruvate → 2,3-Dihydrodipicolinate + 2 H2O + H+ | cytosol | - | Aeromonas_bestiarum_S6_bc6__testmultiplegenomes.RAST.CDS.4173 or Aeromonas_bestiarum_S6_bc6__testmultiplegenomes.RAST.CDS.2727 | -
dihydrodipicolinate reductase (NADPH) | 2,3-Dihydrodipicolinate + H+ + NADPH → NADP+ + 2,3,4,5-Tetrahydrodipicolinate | cytosol | 1.3.1.26 | Aeromonas_bestiarum_S6_bc6__testmultiplegenomes.RAST.CDS.707 | -
2,3,4,5-Tetrahydrodipicolinate:NAD+ oxidoreductase | NAD+ + 2,3,4,5-Tetrahydrodipicolinate ⇌ 2,3-Dihydrodipicolinate + H+ + NADH | cytosol | - | Aeromonas_bestiarum_S6_bc6__testmultiplegenomes.RAST.CDS.707 | -
tetrahydrodipicolinate succinylase | H2O + Succinyl-CoA + 2,3,4,5-Tetrahydrodipicolinate → CoA + N-Succinyl-2-L-amino-6-oxoheptanedioate | cytosol | 2.3.1.117 | Aeromonas_bestiarum_S6_bc6__testmultiplegenomes.RAST.CDS.123 | -
succinyldiaminopimelate transaminase | 2-Oxoglutarate + N-Succinyl-LL-2,6-diaminoheptanedioate ⇌ L-glutamate + N-Succinyl-2-L-amino-6-oxoheptanedioate | cytosol | 2.6.1.17 | - | -
L-2-Amino-6-oxopimelate conversion to 2,3,4,5-Tetrahydrodipicolinate (spontaneous) | L-2-Amino-6-oxopimelate → H2O + H+ + 2,3,4,5-Tetrahydrodipicolinate | cytosol | - | - | -
succinyl-diaminopimelate desuccinylase | H2O + N-Succinyl-LL-2,6-diaminoheptanedioate → LL-2,6-Diaminoheptanedioate + Succinate | cytosol | 3.5.1.18 | Aeromonas_bestiarum_S6_bc6__testmultiplegenomes.RAST.CDS.2218 | -
diaminopimelate epimerase | LL-2,6-Diaminoheptanedioate ⇌ meso-2,6-Diaminoheptanedioate | cytosol | 5.1.1.7 | Aeromonas_bestiarum_S6_bc6__testmultiplegenomes.RAST.CDS.4047 | -
diaminopimelate decarboxylase | meso-2,6-Diaminoheptanedioate + H+ → CO2 + L-lysine | cytosol | 4.1.1.20 | Aeromonas_bestiarum_S6_bc6__testmultiplegenomes.RAST.CDS.4046 | -
lysine decarboxylase | H+ + L-lysine → 1,5-Diaminopentane + CO2 | cytosol | 4.1.1.18 | Aeromonas_bestiarum_S6_bc6__testmultiplegenomes.RAST.CDS.146 | -

Subsystem: Lysine metabolism